CMP-3-deoxy-D-manno-octulosonate biosynthesis in Massilia aurea

Class: Nucleotide-sugar biosynthesis. Proteins placed by automatic annotation (unreviewed entries).

Sub-pathway: CMP-3-deoxy-D-manno-octulosonate from 3-deoxy-D-manno-octulosonate and CTP
Step 1 of 1: 3-deoxy-manno-octulosonate cytidylyltransferase (EC 2.7.7.38). Genes: kdsB (NM04_18025, A0A422QHG2), kdsB (HD842_000354, A0A7W9WWZ9)
  3-deoxy-alpha-D-manno-oct-2-ulosonate + CTP = CMP-3-deoxy-beta-D-manno-octulosonate + diphosphate [RHEA:23448]
